Pathway: Acarbose and validamycin biosynthesis - Thermosphaera chiliense
KEGG pathway tcs00525
Organism: Thermosphaera chiliense (Prokaryotes > Archaea > Thermoproteota > Thermosphaera)
Genes are placed on KEGG's reference pathway by orthology. The organism may not use every step.
Only part of this genome's gene assignments is listed here.
Class: Metabolism > Biosynthesis of other secondary metabolites

[Reactions]
D-Glucose 1-phosphate => dTDP-glucose. dTTP + D-Glucose 1-phosphate <=> Diphosphate + dTDP-glucose (R02328, EC 2.7.7.24). Catalysed by UDP-N-acetylglucosamine diphosphorylase / glucose-1-phosphate thymidylyltransferase / UDP-N-acetylgalactosamine diphosphorylase / glucosamine-1-phosphate N-acetyltransferase / galactosamine-1-phosphate N-acetyltransferase: IMZ38_00705.
